EMBL GEMs Actinomadura latina NBRC 106108: TCA cycle
Organism: Actinomadura latina NBRC 106108
4 reactions and 6 genes.
The model file names no subsystems; reactions are grouped by the subsystem or pathway that their identifiers have in BiGG, VMH, KEGG or MetaCyc, so a group may be only a fragment of its pathway.

1. 2-oxoglutarate synthase (rev) (OOR3r), EC 1.2.7.3
   2-Oxoglutarate + CoA + H+ + Oxidized ferredoxin -> CO2 + Succinyl-CoA + Reduced ferredoxin  (cytosol)

2. Pyruvate carboxylase (PC), EC 6.4.1.1
   ATP + Bicarbonate + Pyruvate -> ADP + H+ + Oxaloacetate + Phosphate  (cytosol)
   Genes: WP_067636429.1 or WP_067639500.1 or WP_067640131.1

3. Pyruvate dehydrogenase (dihydrolipoamide dehydrogenase) reversible (PDHcr), EC 1.8.1.4
   NAD+ + Dihydrolipoamide -> H+ + NADH + Lipoamide  (cytosol)
   Genes: WP_067635081.1 or (WP_067629783.1 and WP_067632731.1)

4. Oxoglutarate dehydrogenase (lipoamide) (AKGDa), EC 1.2.4.2
   2-Oxoglutarate + H+ + Lipoamide <-> CO2 + S Succinyldihydrolipoamide  (cytosol)

Genes: WP_067636429.1, WP_067639500.1, WP_067640131.1, WP_067635081.1, WP_067629783.1, WP_067632731.1